MapMan bin: Amino acid metabolism > degradation > threonine > threonine dehydratase
Species: Lupinus albus
Database: MapMan bin assignment (PLAZA 5.0)
Identifier: 4.2.5.2
Parent bin: Amino acid metabolism > degradation > threonine

Genes assigned to this bin (2):
- Lalb_Chr05g0215691
- Lalb_Chr09g0325431
